RNA polymerase in Sinirhodobacter HNIBRBA609

Genome GCF_027594485.1 (Alphaproteobacteria); 8 of 16 orthologous groups present.

- RpoA, DNA-directed RNA polymerase, alpha subunit/40 kD subunit (COG0202): O5O51_RS02890 (WP_218630862.1, 338 aa)
- RpoB, DNA-directed RNA polymerase, beta subunit/140 kD subunit (COG0085): O5O51_RS02700 (WP_218630896.1, 1378 aa)
- RpoC, DNA-directed RNA polymerase, beta' subunit/160 kD subunit (COG0086): O5O51_RS02705 (WP_301654561.1, 1408 aa)
- RpoD, DNA-directed RNA polymerase, sigma subunit (sigma70/sigma32) (COG0568): O5O51_RS11465 (WP_260012142.1, 299 aa), O5O51_RS11940 (WP_218628591.1, 661 aa), O5O51_RS12200 (WP_218628638.1, 292 aa)
- RpoE, DNA-directed RNA polymerase specialized sigma subunit, sigma24 family (COG1595): O5O51_RS00275 (WP_301654300.1, 184 aa), O5O51_RS03730 (WP_301654654.1, 194 aa), O5O51_RS10905 (WP_263848648.1, 183 aa), O5O51_RS12015 (WP_218628604.1, 184 aa), O5O51_RS12080 (WP_301653914.1, 171 aa)
- RpoN, DNA-directed RNA polymerase specialized sigma subunit, sigma54 homolog (COG1508): O5O51_RS10475 (WP_301653753.1, 415 aa)
- RpoZ, DNA-directed RNA polymerase, subunit K/omega (COG1758): O5O51_RS02495 (WP_218630526.1, 117 aa)
- RPC10, DNA-directed RNA polymerase, subunit RPC12/RpoP, contains C4-type Zn-finger (COG1996): O5O51_RS11790 (WP_301653890.1, 373 aa)
Not found in this genome: RpoE (COG3343), RpoEps (COG5503), RpoF (COG1460), FliA (COG1191), RPB5 (COG2012), RPB7 (COG1095), RPB9 (COG1594), RPB11 (COG1761)
